Rahnella aceris ZF458
=====================

Carbohydrate-active enzymes of this genome, by CAZy family (locus or protein name [GenBank protein]).
Taxonomy ID: 2703885
Lineage: cellular organisms; Bacteria; Pseudomonadati; Pseudomonadota; Gammaproteobacteria; Enterobacterales; Yersiniaceae; Rahnella
Glycoside Hydrolases (GH) in 82 proteins; GlycosylTransferases (GT) in 57 proteins; Polysaccharide Lyases (PL) in 4 proteins; Carbohydrate Esterases (CE) in 4 proteins; Carbohydrate-Binding Modules (CBM) in 15 proteins

GH1
  JHW33_24785 [QQN37558.1]
  JHW33_20770 [QQN34792.1]
  JHW33_17585 [QQN34220.1]
  JHW33_02840 (AscB) [QQN35599.1]
  JHW33_13760 [QQN33529.1]
  JHW33_04940 [QQN35984.1]
GH2
  JHW33_17315 (EbgA) [QQN34169.1]
  JHW33_11825 [QQN33170.1]
GH3
  JHW33_19310 (BglX) [QQN34534.1]
  JHW33_08895 (NagZ) [QQN37214.1]
  JHW33_02815 [QQN35594.1]
  JHW33_06900 [QQN36350.1]
GH4
  JHW33_07185 [QQN36401.1]
  JHW33_23510 [QQN37787.1]
  JHW33_22965 [QQN37380.1]
GH5
  JHW33_04945 [QQN35985.1]
GH8
  JHW33_17130 [QQN34133.1]
GH13
  JHW33_13925 [QQN33556.1]
  JHW33_13775 [QQN33532.1]
  JHW33_10780 [QQN37040.1]
  JHW33_24840 (TreY) [QQN37569.1]
  JHW33_07170 [QQN36398.1]
  JHW33_24100 (AmyA) [QQN37897.1]
  JHW33_19250 (TreC) [QQN34523.1]
  JHW33_15470 [QQN33827.1]
  JHW33_07175 [QQN36399.1]
GH18+CBM5
  JHW33_12370 [QQN33273.1]
GH18+CBM5+CBM5
  JHW33_13080 [QQN33405.1]
GH19
  JHW33_03260 [QQN35678.1]
GH19+CBM5
  JHW33_12345 [QQN33268.1]
GH23
  JHW33_11330 (MltF) [QQN33082.1]
  JHW33_08370 [QQN36610.1]
  JHW33_05845 [QQN36151.1]
  JHW33_12035 (MltC) [QQN33211.1]
  JHW33_08155 [QQN37206.1]
  JHW33_13245 (SltY) [QQN37275.1]
GH23+CBM50+CBM50
  JHW33_21295 (MltD) [QQN34884.1]
GH24
  JHW33_19535 [QQN34576.1]
  JHW33_20235 [QQN34699.1]
  JHW33_15265 [QQN37305.1]
GH31
  JHW33_14705 [QQN33695.1]
  JHW33_21980 [QQN35012.1]
  JHW33_04315 (YicI) [QQN35868.1]
  JHW33_23590 [QQN37802.1]
GH32
  JHW33_25155 [QQN37622.1]
  JHW33_02310 [QQN35499.1]
GH36
  JHW33_16720 [QQN34054.1]
GH37
  JHW33_24275 [QQN38009.1]
GH38
  JHW33_20490 (MngB) [QQN34742.1]
GH42
  JHW33_02195 [QQN35478.1]
GH43
  JHW33_12750 [QQN33342.1]
GH53
  JHW33_02190 [QQN35477.1]
GH63
  JHW33_17330 (YgjK) [QQN34171.1]
GH65
  JHW33_13890 [QQN33550.1]
GH68
  JHW33_02345 (SacB) [QQN35506.1]
GH73
  JHW33_03520 (FlgJ) [QQN35728.1]
GH77
  JHW33_17725 (MalQ) [QQN34246.1]
  JHW33_19330 (MalQ) [QQN34538.1]
GH78
  JHW33_06435 [QQN36264.1]
GH88
  JHW33_07065 [QQN36381.1]
GH102
  JHW33_20895 (MltA) [QQN34812.1]
GH103
  JHW33_20050 (MltB) [QQN34668.1]
  JHW33_06710 [QQN36317.1]
GH105
  JHW33_15860 [QQN33888.1]
GH108
  JHW33_12360 [QQN33271.1]
GH127
  JHW33_22060 [QQN35027.1]
GH130
  JHW33_15475 [QQN37308.1]
GH154
  JHW33_07055 [QQN36379.1]
GH186
  JHW33_09110 [QQN37216.1]
  JHW33_07040 [QQN36376.1]
GHnc
  JHW33_08940 (MltG) [QQN36717.1]
GHnc+GH144
  JHW33_09260 [QQN36772.1]
GT2
  JHW33_16165 [QQN33948.1]
  JHW33_13620 [QQN37278.1]
  JHW33_16145 [QQN33944.1]
  JHW33_21225 [QQN37361.1]
  JHW33_12170 [QQN33234.1]
  JHW33_06060 (BcsA) [QQN36191.1]
  JHW33_09105 (MdoH) [QQN36749.1]
  JHW33_12205 [QQN33241.1]
  JHW33_08075 (ArnC) [QQN36560.1]
  JHW33_05160 [QQN36024.1]
  JHW33_17150 (BcsA) [QQN34137.1]
GT2+GT2
  JHW33_03015 [QQN35633.1]
GT4
  JHW33_16095 [QQN33934.1]
  JHW33_12060 [QQN33216.1]
  JHW33_03035 [QQN35637.1]
  JHW33_12050 [QQN33214.1]
  JHW33_03045 [QQN35639.1]
  JHW33_16155 [QQN33946.1]
  JHW33_03025 [QQN35635.1]
  JHW33_03010 [QQN35632.1]
  JHW33_03030 [QQN35636.1]
  JHW33_03845 [QQN35786.1]
  JHW33_03060 [QQN35640.1]
  JHW33_12040 [QQN33212.1]
GT5
  JHW33_17645 (GlgA) [QQN34230.1]
GT8
  JHW33_16135 [QQN33942.1]
GT9
  JHW33_16125 (RfaC) [QQN33940.1]
  JHW33_24655 [QQN37998.1]
  JHW33_16150 (RfaQ) [QQN33945.1]
  JHW33_24660 [QQN37999.1]
  JHW33_16120 (RfaF) [QQN33939.1]
GT19
  JHW33_21065 (LpxB) [QQN34845.1]
GT20
  JHW33_24270 (OtsA) [QQN37928.1]
GT21
  JHW33_05150 [QQN36022.1]
GT26
  JHW33_15650 (RffM) [QQN33854.1]
GT28
  JHW33_12855 (MurG) [QQN33362.1]
GT30
  JHW33_16160 (WaaA) [QQN33947.1]
GT35
  JHW33_17650 (GlgP) [QQN34231.1]
  JHW33_17720 (MalP) [QQN34245.1]
  JHW33_19325 (MalP) [QQN34537.1]
GT51
  JHW33_14100 (MtgA) [QQN33586.1]
  JHW33_17910 (MrcA) [QQN34282.1]
  JHW33_12510 (MrcB) [QQN33300.1]
  JHW33_17835 (PbpC) [QQN37321.1]
GT56
  JHW33_15660 [QQN33856.1]
GT81
  JHW33_05575 [QQN36102.1]
GT83
  JHW33_08060 (ArnT) [QQN36557.1]
GT84+GH189+GH94
  JHW33_05365 [QQN36062.1]
GT108
  JHW33_15480 [QQN33828.1]
GT119
  JHW33_12860 (FtsW) [QQN37271.1]
  JHW33_10260 (MrdB) [QQN36948.1]
GT120
  JHW33_15655 (WzyE) [QQN33855.1]
GT121
  JHW33_16140 [QQN33943.1]
  JHW33_03850 [QQN35787.1]
GT130
  JHW33_12165 [QQN33233.1]
GTnc
  JHW33_15685 (WecB) [QQN33861.1]
  JHW33_03005 [QQN35631.1]
PL9
  JHW33_24235 [QQN37922.1]
PL17
  JHW33_06460 [QQN36269.1]
PL22
  JHW33_24090 [QQN37895.1]
PL38
  JHW33_06465 [QQN36270.1]
CE4
  JHW33_21350 (PuuE) [QQN34894.1]
CE8
  JHW33_09715 [QQN36857.1]
CE9
  JHW33_10120 (NagA) [QQN37232.1]
CE11
  JHW33_12825 (LpxC) [QQN33356.1]
CBM5+CBM5+GH18+CBM73
  JHW33_13350 [QQN33456.1]
CBM5+GH18
  JHW33_11515 [QQN33113.1]
CBM48+GH13
  JHW33_05595 (GlgX) [QQN36106.1]
  JHW33_17630 (GlgB) [QQN34227.1]
  JHW33_17635 (GlgX) [QQN34228.1]
  JHW33_17050 [QQN34117.1]
  JHW33_24835 (TreZ) [QQN37568.1]
CBM50
  JHW33_20030 (NlpD) [QQN34664.1]
  JHW33_06810 (MepM) [QQN36334.1]
CBM50+CBM50
  JHW33_18775 (AmiB) [QQN34435.1]